Protein pupylation in Streptomyces natalensis ATCC 27448

Class: Protein modification. Proteins placed by automatic annotation (unreviewed entries).

Other members. Genes: pafA (SNA_11840, A0A0D7CN85)
